Pathway: RNA polymerase - Spiroplasma platyhelix
KEGG pathway splt03020
Organism: Spiroplasma platyhelix (Prokaryotes > Bacteria > Mycoplasmatota > Spiroplasma)
Projected from a reference pathway through KEGG orthologs, so not all of it need apply to this organism.
Class: Genetic Information Processing > Transcription

## Genes
  rpoB (SPLAT_v1c02550): DNA-directed RNA polymerase subunit beta [K03043; EC 2.7.7.6]
  rpoC (SPLAT_v1c02560): DNA-directed RNA polymerase subunit beta' [K03046; EC 2.7.7.6]
  rpoA (SPLAT_v1c01210): DNA-directed RNA polymerase subunit alpha [K03040; EC 2.7.7.6]
  rpoE (SPLAT_v1c00760): DNA directed RNA polymerase subunit delta [K03048]
